GDP-L-fucose biosynthesis via de novo pathway in Leptospira ognonensis

Class: Nucleotide-sugar biosynthesis. Proteins placed by automatic annotation (unreviewed entries).

Sub-pathway: GDP-L-fucose from GDP-alpha-D-mannose
Step 2 of 2: GDP-L-fucose synthase (EC 1.1.1.271). Genes: fcl (EHQ58_18140, A0A4R9JY51)
  GDP-beta-L-fucose + NADP(+) = GDP-4-dehydro-alpha-D-rhamnose + NADPH + H(+) [RHEA:18885]
